Hexose metabolism in Ophiophagus hannah

Class: Carbohydrate metabolism. Proteins placed by automatic annotation (unreviewed entries).

Member: hexokinase (EC 2.7.1.1); glucokinase (EC 2.7.1.2). Genes: HK3 (L345_00427, V8PIM6)
  D-glucose + ATP = D-glucose 6-phosphate + ADP + H(+) [RHEA:17825]
  a D-hexose + ATP = a D-hexose 6-phosphate + ADP + H(+) [RHEA:22740]
Member: hexokinase (EC 2.7.1.1); glucokinase (EC 2.7.1.2). Genes: HKDC1 (L345_07257, V8NZD3)
  D-glucose + ATP = D-glucose 6-phosphate + ADP + H(+) [RHEA:17825]
  a D-hexose + ATP = a D-hexose 6-phosphate + ADP + H(+) [RHEA:22740]
  D-fructose + ATP = D-fructose 6-phosphate + ADP + H(+) [RHEA:16125]
Member: hexokinase (EC 2.7.1.1); glucokinase (EC 2.7.1.2). Genes: GCK (L345_02435, V8PCX0)
  D-glucose + ATP = D-glucose 6-phosphate + ADP + H(+) [RHEA:17825]
  a D-hexose + ATP = a D-hexose 6-phosphate + ADP + H(+) [RHEA:22740]
  D-fructose + ATP = D-fructose 6-phosphate + ADP + H(+) [RHEA:16125]
  D-mannose + ATP = D-mannose 6-phosphate + ADP + H(+) [RHEA:11028]
Member: aldose 1-epimerase (EC 5.1.3.3). Genes: GALM (L345_07185, V8NZN1)
  alpha-D-galactose = beta-D-galactose [RHEA:28675]
